Organism: Bifidobacterium italicum. Proteins placed by automatic annotation (unreviewed entries).

Member: phosphatidylglycerol--prolipoprotein diacylglyceryl transferase (EC 2.5.1.145). Genes: lgt (B1400_1327, A0A2A2EHR4)
  L-cysteinyl-[prolipoprotein] + a 1,2-diacyl-sn-glycero-3-phospho-(1'-sn-glycerol) = an S-1,2-diacyl-sn-glyceryl-L-cysteinyl-[prolipoprotein] + sn-glycerol 1-phosphate + H(+) [RHEA:56712]

Pathway: lipoprotein biosynthesis (diacylglyceryl transfer) (protein modification) in Bifidobacterium italicum.
